Nicotinate and nicotinamide metabolism - Legionella israelensis
KEGG pathway lib00760
Organism: Legionella israelensis (Prokaryotes > Bacteria > other Gammaproteobacteria > Legionella)
Derived from the reference map by orthology, which does not show that the pathway is active here.
Class: Metabolism > Metabolism of cofactors and vitamins

NAD biosynthesis, aspartate => quinolinate => NAD (module M00115, complete in this genome):
1) L-Aspartate => Iminoaspartate. L-Aspartate + Oxygen <=> Iminoaspartate + Hydrogen peroxide (R00481, EC 1.4.3.16). Catalysed by L-aspartate oxidase: nadB (E4T55_01955).
2) Iminoaspartate => Quinolinate. Quinolinate + 2 H2O + Orthophosphate <=> Iminoaspartate + Glycerone phosphate (R04292, EC 2.5.1.72). Catalysed by quinolinate synthase: nadA (E4T55_01960).
3) Quinolinate => Nicotinate D-ribonucleotide. Nicotinate D-ribonucleotide + Diphosphate + CO2 <=> Quinolinate + 5-Phospho-alpha-D-ribose 1-diphosphate (R03348, EC 2.4.2.19). Catalysed by nicotinate-nucleotide pyrophosphorylase (carboxylating): nadC (E4T55_01935).
4) Nicotinate D-ribonucleotide <=> Deamino-NAD+. ATP + Nicotinate D-ribonucleotide <=> Diphosphate + Deamino-NAD+ (R03005, EC 2.7.7.18). Catalysed by nicotinate-nucleotide adenylyltransferase: nadD (E4T55_14815).
5) Deamino-NAD+ => NAD+. ATP + Deamino-NAD+ + L-Glutamine + H2O <=> AMP + Diphosphate + NAD+ + L-Glutamate (R00257, EC 6.3.5.1). Catalysed by NAD+ synthase (glutamine-hydrolysing): E4T55_03950.

Further reactions:
  Succinate semialdehyde => Succinate. Succinate semialdehyde + NAD+ + H2O <=> Succinate + NADH + H+ (R00713, EC 1.2.1.16). Catalysed by succinate-semialdehyde dehydrogenase / glutarate-semialdehyde dehydrogenase: E4T55_14540.
  Succinate semialdehyde => Succinate. Succinate semialdehyde + NADP+ + H2O <=> Succinate + NADPH + H+ (R00714, EC 1.2.1.16, 1.2.1.79). Catalysed by succinate-semialdehyde dehydrogenase / glutarate-semialdehyde dehydrogenase: E4T55_14540.
  Nicotinate D-ribonucleotide <=> Nicotinate. Nicotinate D-ribonucleotide + Diphosphate + ADP + Orthophosphate <=> Nicotinate + 5-Phospho-alpha-D-ribose 1-diphosphate + ATP + H2O + H+ (R01724, EC 6.3.4.21). Catalysed by nicotinate phosphoribosyltransferase: E4T55_01100.
  Nicotinate D-ribonucleotide => Nicotinate D-ribonucleoside. Nicotinate D-ribonucleotide + H2O <=> Nicotinate D-ribonucleoside + Orthophosphate (R03346, EC 3.1.3.5). Catalysed by 5'/3'-nucleotidase: surE (E4T55_01630).
  Nicotinate D-ribonucleoside <=> Nicotinate. Nicotinate D-ribonucleoside + Orthophosphate <=> Nicotinate + alpha-D-Ribose 1-phosphate + H+ (R02295, EC 2.4.2.1). Catalysed by purine-nucleoside phosphorylase: E4T55_00625.
  Nicotinamide => Nicotinate. Nicotinamide + H2O <=> Nicotinate + Ammonia (R01268, EC 3.5.1.19). Catalysed by nicotinamidase/pyrazinamidase: pncA (E4T55_01095).
  Nicotinamide D-ribonucleotide <=> NAD+. ATP + Nicotinamide D-ribonucleotide <=> Diphosphate + NAD+ (R00137, EC 2.7.7.18). Catalysed by nicotinate-nucleotide adenylyltransferase: nadD.
  NAD+ => NADP+. ATP + NAD+ <=> ADP + NADP+ (R00104, EC 2.7.1.23). Catalysed by NAD+ kinase: E4T55_06400.
  NAD+ <=> NADP+. NADPH + NAD+ + H+ <=> NADP+ + NADH + H+ (R13176, EC 7.1.1.1). Catalysed by proton-translocating NAD(P)+ transhydrogenase subunit alpha: E4T55_13535, E4T55_13540; proton-translocating NAD(P)+ transhydrogenase subunit beta: E4T55_13530.
  Nicotinamide D-ribonucleotide => Nicotinate D-ribonucleotide. Nicotinamide D-ribonucleotide + H2O <=> Nicotinate D-ribonucleotide + Ammonia (R02322, EC 3.5.1.42). Catalysed by nicotinamide-nucleotide amidase: E4T55_02440.
  Nicotinamide D-ribonucleotide => Nicotinamide-beta-riboside. Nicotinamide D-ribonucleotide + H2O <=> Nicotinamide-beta-riboside + Orthophosphate (R02323, EC 3.1.3.5). Catalysed by 5'/3'-nucleotidase: surE.
  Nicotinamide-beta-riboside <=> Nicotinamide. Nicotinamide-beta-riboside + Orthophosphate <=> Nicotinamide + alpha-D-Ribose 1-phosphate (R02294, EC 2.4.2.1). Catalysed by purine-nucleoside phosphorylase: E4T55_00625.

Modules complete in this genome:
  NAD biosynthesis, aspartate => quinolinate => NAD (M00115)
